Sulfate assimilation in Lepidopterella palustris CBS 459.81

Class: Sulfur metabolism. Proteins placed by automatic annotation (unreviewed entries).

Member: adenylyl-sulfate kinase (EC 2.7.1.25); sulfate adenylyltransferase (EC 2.7.7.4). Genes: MET3 (K432DRAFT_383000, A0A8E2E8Y4)
  adenosine 5'-phosphosulfate + ATP = 3'-phosphoadenylyl sulfate + ADP + H(+) [RHEA:24152]
  sulfate + ATP + H(+) = adenosine 5'-phosphosulfate + diphosphate [RHEA:18133]
